A KEGG organism pathway
Organism: Riemerella anatipestifer ATCC 11845 = DSM 15868 (Prokaryotes > Bacteria > Bacteroidota > Riemerella)
Derived from the reference map by orthology, which does not show that the pathway is active here.

Reactions
4-Amino-5-hydroxymethyl-2-methylpyrimidine diphosphate + 2-(2-Carboxy-4-methylthiazol-5-yl)ethyl phosphate => Thiamin monophosphate. 4-Amino-5-hydroxymethyl-2-methylpyrimidine diphosphate + 2-(2-Carboxy-4-methylthiazol-5-yl)ethyl phosphate <=> Thiamin monophosphate + Diphosphate + CO2 (R10712, EC 2.5.1.3). Catalysed by thiamine-phosphate pyrophosphorylase: RA0C_0710.
Thiamin monophosphate => Thiamin diphosphate. ATP + Thiamin monophosphate <=> ADP + Thiamin diphosphate (R00617, EC 2.7.4.16). Catalysed by thiamine-monophosphate kinase: RA0C_1599.
Thiamin monophosphate => Thiamine. Thiamin monophosphate + H2O <=> Thiamine + Orthophosphate (R02135, EC 3.1.3.1, 3.1.3.100). Catalysed by alkaline phosphatase: RA0C_0772, RA0C_2029; ribosome biogenesis GTPase / thiamine phosphate phosphatase: RA0C_0471.
Thiamine => Thiamin diphosphate. ATP + Thiamine <=> AMP + Thiamin diphosphate (R00619, EC 2.7.6.2). Catalysed by thiamine pyrophosphokinase: RA0C_1995.
4-Amino-5-hydroxymethyl-2-methylpyrimidine diphosphate + 4-Methyl-5-(2-phosphooxyethyl)thiazole => Thiamin monophosphate. 4-Amino-5-hydroxymethyl-2-methylpyrimidine diphosphate + 4-Methyl-5-(2-phosphooxyethyl)thiazole <=> Diphosphate + Thiamin monophosphate (R03223, EC 2.5.1.3). Catalysed by thiamine-phosphate pyrophosphorylase: RA0C_0710.
Thiamin diphosphate => Thiamin monophosphate. Thiamin diphosphate + H2O <=> Thiamin monophosphate + Orthophosphate (R00615, EC 3.6.1.-). Catalysed by ribosome biogenesis GTPase / thiamine phosphate phosphatase: RA0C_0471.
Thiamin diphosphate => Thiamin triphosphate. Thiamin diphosphate + ADP <=> Thiamin triphosphate + AMP (R11319, EC 2.7.4.3). Catalysed by adenylate kinase: RA0C_0284.
[Enzyme]-cysteine + L-Cysteine => [Enzyme]-S-sulfanylcysteine. [Enzyme]-cysteine + L-Cysteine <=> [Enzyme]-S-sulfanylcysteine + L-Alanine (R07460, EC 2.8.1.7). Catalysed by cysteine desulfurase: RA0C_0703.

Name of this pathway: Thiamine metabolism - Riemerella anatipestifer ATCC 11845 = DSM 15868
KEGG pathway rai00730
Class: Metabolism > Metabolism of cofactors and vitamins
